Coenzyme metabolism > chlorophyll metabolism > chlorophyll biosynthesis > magnesium-chelatase complex > component CHLI
Oryza sativa ssp. japonica, MapMan bin assignment (PLAZA 5.0)

Identifier: 7.13.1.1.3
Parent bin: Coenzyme metabolism > chlorophyll metabolism > chlorophyll biosynthesis > magnesium-chelatase complex

Genes assigned to this bin (1):
- LOC4333259 (magnesium-chelatase subunit ChlI, chloroplastic-like)
